Pathway: Carbon fixation pathways in prokaryotes - Providencia huaxiensis
KEGG pathway prq00720
Organism: Providencia huaxiensis (Prokaryotes > Bacteria > Enterobacteria > Providencia)
The steps and any description are KEGG's general ones. This genome's genes are matched to them by orthology.
Class: Metabolism > Energy metabolism

## Phosphate acetyltransferase-acetate kinase pathway, acetyl-CoA => acetate (module M00579, complete in this genome)
Step 1: Acetyl-CoA <=> Acetyl phosphate. Acetyl-CoA + Orthophosphate <=> CoA + Acetyl phosphate (R00230, EC 2.3.1.8). Catalysed by phosphate acetyltransferase: CYG50_02650; putative phosphotransacetylase: CYG50_19300.
Step 2: Acetyl phosphate <=> Acetate. ATP + Acetate <=> ADP + Acetyl phosphate (R00315, EC 2.7.2.1). Catalysed by acetate kinase: CYG50_02655.

## Reductive citrate cycle (Arnon-Buchanan cycle) (module M00173, partly present)
Step 1: Acetyl-CoA => Pyruvate. Reaction R01196 or R10866. No gene is listed for this step.
Step 2: Pyruvate => Phosphoenolpyruvate. ATP + Pyruvate + H2O <=> AMP + Phosphoenolpyruvate + Orthophosphate (R00199, EC 2.7.9.2). Catalysed by pyruvate, water dikinase: ppsA (CYG50_07490).
Step 3: Phosphoenolpyruvate => Oxaloacetate. Orthophosphate + Oxaloacetate <=> H2O + Phosphoenolpyruvate + CO2 (R00345, EC 4.1.1.31). Catalysed by phosphoenolpyruvate carboxylase: CYG50_17150.
Step 4: Oxaloacetate => (S)-Malate. (S)-Malate + NAD+ <=> Oxaloacetate + NADH + H+ (R00342, EC 1.1.1.37). Catalysed by malate dehydrogenase: mdh (CYG50_18105).
Step 5: (S)-Malate <=> Fumarate. (S)-Malate <=> Fumarate + H2O (R01082, EC 4.2.1.2). Catalysed by fumarate hydratase, class I: CYG50_19205; fumarate hydratase, class II: fumC (CYG50_05060).
Step 6: Fumarate <=> Succinate. Quinone + Succinate <=> Hydroquinone + Fumarate (R02164, EC 1.3.5.1). Catalysed by succinate dehydrogenase flavoprotein subunit: sdhA (CYG50_10320); succinate dehydrogenase iron-sulfur subunit: CYG50_10315; succinate dehydrogenase cytochrome b subunit: sdhC (CYG50_10330); succinate dehydrogenase membrane anchor subunit: sdhD (CYG50_10325); succinate dehydrogenase flavoprotein subunit: frdA (CYG50_19475); succinate dehydrogenase iron-sulfur subunit: CYG50_19470; succinate dehydrogenase subunit C: frdC (CYG50_19465); succinate dehydrogenase subunit D: frdD (CYG50_19460).
Step 7: Succinate => Succinyl-CoA. ATP + Succinate + CoA <=> ADP + Orthophosphate + Succinyl-CoA (R00405, EC 6.2.1.5). Catalysed by succinyl-CoA synthetase alpha subunit: sucD (CYG50_10295); succinyl-CoA synthetase beta subunit: sucC (CYG50_10300).
Step 8: Succinyl-CoA => 2-Oxoglutarate. Reaction R01197. No gene is listed for this step.
Step 9: 2-Oxoglutarate => Isocitrate. Isocitrate + NADP+ <=> 2-Oxoglutarate + CO2 + NADPH + H+ (R00267, EC 1.1.1.42). Catalysed by isocitrate dehydrogenase: CYG50_03400.
Step 10: Isocitrate => cis-Aconitate. Isocitrate <=> cis-Aconitate + H2O (R01900, EC 4.2.1.3). Catalysed by aconitate hydratase: acnA (CYG50_04930); aconitate hydratase 2 / 2-methylisocitrate dehydratase: acnB (CYG50_22725).
Step 11: cis-Aconitate => Citrate. Citrate <=> cis-Aconitate + H2O (R01325, EC 4.2.1.3). Catalysed by aconitate hydratase: acnA; aconitate hydratase 2 / 2-methylisocitrate dehydratase: acnB.
Step 12: Citrate => (3S)-Citryl-CoA. Reaction R01322. No gene is listed for this step.
Step 13: (3S)-Citryl-CoA => Oxaloacetate + Acetyl-CoA. Reaction R00354. No gene is listed for this step.

## Further reactions
* Acetyl-CoA => Malonyl-CoA. ATP + Acetyl-CoA + HCO3- <=> ADP + Orthophosphate + Malonyl-CoA (R00742, EC 6.4.1.2). Catalysed by acetyl-CoA carboxylase, biotin carboxylase subunit: accC (CYG50_19730); acetyl-CoA carboxylase carboxyl transferase subunit alpha: accA (CYG50_05645), accA (CYG50_20835); acetyl-CoA carboxylase carboxyl transferase subunit beta: accD (CYG50_02585); acetyl-CoA carboxylase biotin carboxyl carrier protein: accB (CYG50_22945).
* Acetoacetyl-CoA => Acetyl-CoA. 2 Acetyl-CoA <=> CoA + Acetoacetyl-CoA (R00238, EC 2.3.1.9). Catalysed by acetyl-CoA C-acetyltransferase: CYG50_18800.
* 10-Formyltetrahydrofolate => 5,10-Methenyltetrahydrofolate. 5,10-Methenyltetrahydrofolate + H2O <=> 10-Formyltetrahydrofolate + H+ (R01655, EC 3.5.4.9). Catalysed by methylenetetrahydrofolate dehydrogenase (NADP+) / methenyltetrahydrofolate cyclohydrolase: folD (CYG50_21710).
* 5,10-Methenyltetrahydrofolate => 5,10-Methylenetetrahydrofolate. 5,10-Methylenetetrahydrofolate + NADP+ <=> 5,10-Methenyltetrahydrofolate + NADPH (R01220, EC 1.5.1.5). Catalysed by methylenetetrahydrofolate dehydrogenase (NADP+) / methenyltetrahydrofolate cyclohydrolase: folD.
* 5,10-Methylenetetrahydrofolate => 5-Methyltetrahydrofolate. 5-Methyltetrahydrofolate + NAD+ <=> 5,10-Methylenetetrahydrofolate + NADH + H+ (R07168, EC 1.5.1.54). Catalysed by methylenetetrahydrofolate reductase (NADH): metF (CYG50_17165).
* Acetate => Acetyl-CoA. ATP + Acetate + CoA <=> AMP + Diphosphate + Acetyl-CoA (R00235, EC 6.2.1.1). Catalysed by acetyl-CoA synthetase: acs (CYG50_15825).

## Modules complete in this genome
* Phosphate acetyltransferase-acetate kinase pathway, acetyl-CoA => acetate (M00579)
